Coccomyxa subellipsoidea C-169: enzymatic reactions outside pathways, EC 4.99

Source: CsubellipsoideaCyc

Reactions:
- an N-(sulfonatooxy)alkanimidothioic acid => a nitrile + sulfate + S0 + H+ (EC 4.99.1; RXN-8136)
   enzyme: nitrile-specifier protein, encoded by 37540; evidence: computational
